Organism: Streptomyces aurantiacus JA 4570. Proteins placed by automatic annotation (unreviewed entries).

Member: glycerol-3-phosphate dehydrogenase [NAD(P)(+)] (EC 1.1.1.94); glycerol-3-phosphate dehydrogenase (NAD(+)) (EC 1.1.1.8). Genes: gpsA (STRAU_4861, S3ZG19)
  sn-glycerol 3-phosphate + NAD(+) = dihydroxyacetone phosphate + NADH + H(+) [RHEA:11092]
  sn-glycerol 3-phosphate + NADP(+) = dihydroxyacetone phosphate + NADPH + H(+) [RHEA:11096]

Pathway: glycerophospholipid metabolism (membrane lipid metabolism) in Streptomyces aurantiacus JA 4570.
